ZNF347: predicted functional interactions
Reactome functional interaction network. Organism: Homo sapiens.

ZNF347 has a predicted functional interaction (classifier score) with KLF12 (0.89), KLF3 (0.90), KLF7 (0.88), SCRT1 (0.89), SLC2A4RG (0.90), SP6 (0.89), VEZF1 (0.89), YY2 (0.89), ZBTB41 (0.89), ZBTB7B (0.89), ZFP14 (0.88), ZFP28 (0.90), ZFP37 (0.89), ZFP62 (0.91), ZFP92 (0.91), ZIM3 (0.89), ZNF10 (0.89), ZNF100 (0.89), ZNF101 (0.89), ZNF12 (0.90), ZNF137P (0.89), ZNF138 (0.89), ZNF14 (0.88), ZNF142 (0.88), ZNF160 (0.89), ZNF169 (0.89), ZNF17 (0.90), ZNF18 (0.89), ZNF182 (0.88), ZNF19 (0.93), ZNF20 (0.94), ZNF208 (0.89), ZNF223 (0.90), ZNF225 (0.89), ZNF226 (0.88), ZNF23 (0.89), ZNF232 (0.89), ZNF234 (0.88), ZNF235 (0.91), ZNF25 (0.92), ZNF253 (0.89), ZNF266 (0.93), ZNF275 (0.89), ZNF28 (0.91), ZNF283 (0.88), ZNF285 (0.89), ZNF30 (0.92), ZNF304 (0.88), ZNF319 (0.89), ZNF320 (0.88), ZNF324B (0.89), ZNF333 (0.89), ZNF343 (0.89), ZNF354C (0.89), ZNF37A (0.89), ZNF382 (0.89), ZNF383 (0.88), ZNF396 (0.94), ZNF397 (0.89), ZNF416 (0.89), ZNF417 (0.89), ZNF420 (0.88), ZNF433 (0.91), ZNF439 (0.89), ZNF44 (0.89), ZNF441 (0.89), ZNF442 (0.89), ZNF443 (0.89), ZNF445 (0.89), ZNF45 (0.92), ZNF468 (0.88), ZNF471 (0.90), ZNF483 (0.89), ZNF485 (0.89), ZNF486 (0.89), ZNF491 (0.89), ZNF497 (0.88), ZNF501 (0.89), ZNF510 (0.90), ZNF512 (0.88), ZNF514 (0.89), ZNF517 (0.89), ZNF534 (0.89), ZNF546 (0.90), ZNF547 (0.88), ZNF554 (0.89), ZNF555 (0.89), ZNF557 (0.88), ZNF562 (0.89), ZNF563 (0.89), ZNF567 (0.90), ZNF568 (0.90), ZNF569 (0.91), ZNF57 (0.89), ZNF570 (0.88), ZNF571 (0.89), ZNF575 (0.89), ZNF581 (0.89), ZNF584 (0.89), ZNF585A (0.93), ZNF585B (0.92), ZNF611 (0.90), ZNF613 (0.90), ZNF614 (0.88), ZNF615 (0.90), ZNF616 (0.88), ZNF621 (0.89), ZNF625 (0.88), ZNF626 (0.89), ZNF627 (0.89), ZNF630 (0.89), ZNF646 (0.89), ZNF653 (0.89), ZNF665 (0.93), ZNF667 (0.89), ZNF670 (0.89), ZNF672 (0.91), ZNF674 (0.93), ZNF677 (0.89), ZNF683 (0.89), ZNF692 (0.89), ZNF696 (0.89), ZNF70 (0.89), ZNF700 (0.89), ZNF701 (0.91), ZNF708 (0.90), ZNF709 (0.88), ZNF710 (0.89), ZNF711 (0.93), ZNF713 (0.89), ZNF726 (0.89), ZNF746 (0.89), ZNF75A (0.93), ZNF761 (0.91), ZNF764 (0.89), ZNF765 (0.89), ZNF766 (0.90), ZNF770 (0.89), ZNF777 (0.89), ZNF778 (0.89), ZNF780B (0.88), ZNF786 (0.89), ZNF791 (0.89), ZNF799 (0.89), ZNF8 (0.91), ZNF800 (0.89), ZNF808 (0.90), ZNF813 (0.89), ZNF823 (0.89), ZNF829 (0.88).
ZNF347 has a predicted functional interaction (classifier score) with ZNF836 (0.88), ZNF84 (0.89), ZNF844 (0.90), ZNF878 (0.89), ZSCAN25 (0.89), ZSCAN30 (0.89), ZSCAN4 (0.89), ZXDB (0.89).